Hydrogen sulfide biosynthesis in Vibrio quintilis

Class: Sulfur metabolism. Proteins placed by automatic annotation (unreviewed entries).

Sub-pathway: sulfite from sulfate
Step 1 of 3: sulfate adenylyltransferase (EC 2.7.7.4). Genes: cysN (VQ7734_00556, A0A1M7YQF5), cysD (VQ7734_00555, A0A1M7YQG8)
  sulfate + ATP + H(+) = adenosine 5'-phosphosulfate + diphosphate [RHEA:18133]
Step 2 of 3: adenylyl-sulfate kinase (EC 2.7.1.25). Genes: cysC (VQ7734_00558, A0A1M7YQE3)
  adenosine 5'-phosphosulfate + ATP = 3'-phosphoadenylyl sulfate + ADP + H(+) [RHEA:24152]
Step 3 of 3: phosphoadenylyl-sulfate reductase (thioredoxin) (EC 1.8.4.8). Genes: cysH (VQ7734_00873, A0A1M7YRB3)
  [thioredoxin]-disulfide + sulfite + adenosine 3',5'-bisphosphate + 2 H(+) = [thioredoxin]-dithiol + 3'-phosphoadenylyl sulfate [RHEA:11724]

Sub-pathway: hydrogen sulfide from sulfite (NADPH route)
Step 1 of 1: assimilatory sulfite reductase (NADPH) (EC 1.8.1.2). Genes: cysI (VQ7734_00872, A0A1M7YR89), cysJ_1 (VQ7734_00871, A0A1M7YR90)
  hydrogen sulfide + 3 NADP(+) + 3 H2O = sulfite + 3 NADPH + 4 H(+) [RHEA:13801]
